GDP-L-fucose biosynthesis via de novo pathway in Cohnella pontilimi

Class: Nucleotide-sugar biosynthesis. Proteins placed by automatic annotation (unreviewed entries).

Sub-pathway: GDP-L-fucose from GDP-alpha-D-mannose
Step 2 of 2: GDP-L-fucose synthase (EC 1.1.1.271). Genes: fcl (E5161_07855, A0A4U0FF11)
  GDP-beta-L-fucose + NADP(+) = GDP-4-dehydro-alpha-D-rhamnose + NADPH + H(+) [RHEA:18885]
